Organism: Parapedobacter indicus. Proteins placed by automatic annotation (unreviewed entries).

Sub-pathway: IMP from 5-formamido-1-(5-phospho-D-ribosyl)imidazole-4-carboxamide
Step 1 of 1: IMP cyclohydrolase (EC 3.5.4.10); phosphoribosylaminoimidazolecarboxamide formyltransferase (EC 2.1.2.3). Genes: purH (SAMN05444682_10492, A0A1I3IHM3)
  IMP + H2O = 5-formamido-1-(5-phospho-D-ribosyl)imidazole-4-carboxamide [RHEA:18445]
  (6R)-10-formyltetrahydrofolate + 5-amino-1-(5-phospho-beta-D-ribosyl)imidazole-4-carboxamide = 5-formamido-1-(5-phospho-D-ribosyl)imidazole-4-carboxamide + (6S)-5,6,7,8-tetrahydrofolate [RHEA:22192]

Sub-pathway: N(1)-(5-phospho-D-ribosyl)glycinamide from 5-phospho-alpha-D-ribose 1-diphosphate
Step 2 of 2: phosphoribosylamine--glycine ligase (EC 6.3.4.13). Genes: purD (SAMN05444682_113135, A0A1I3U1P7)
  5-phospho-beta-D-ribosylamine + glycine + ATP = N(1)-(5-phospho-beta-D-ribosyl)glycinamide + ADP + phosphate + H(+) [RHEA:17453]

Sub-pathway: N(2)-formyl-N(1)-(5-phospho-D-ribosyl)glycinamide from N(1)-(5-phospho-D-ribosyl)glycinamide (10-formyl THF route)
Step 1 of 1: phosphoribosylglycinamide formyltransferase 1 (EC 2.1.2.2). Genes: purN (SAMN05444682_10491, A0A1I3IHJ6)
  N(1)-(5-phospho-beta-D-ribosyl)glycinamide + (6R)-10-formyltetrahydrofolate = N(2)-formyl-N(1)-(5-phospho-beta-D-ribosyl)glycinamide + (6S)-5,6,7,8-tetrahydrofolate + H(+) [RHEA:15053]

Sub-pathway: 5-amino-1-(5-phospho-D-ribosyl)imidazole from N(2)-formyl-N(1)-(5-phospho-D-ribosyl)glycinamide
Step 1 of 2: phosphoribosylformylglycinamidine synthase (EC 6.3.5.3). Genes: purL (SAMN05444682_101566, A0A1I3DNV2), purS (SAMN05444682_11476, A0A1I3UBX2)
  N(2)-formyl-N(1)-(5-phospho-beta-D-ribosyl)glycinamide + L-glutamine + ATP + H2O = 2-formamido-N(1)-(5-O-phospho-beta-D-ribosyl)acetamidine + L-glutamate + ADP + phosphate + H(+) [RHEA:17129]
Step 1 of 2: phosphoribosylformylglycinamidine synthase (EC 6.3.5.3); glutaminase (EC 3.5.1.2). Genes: purQ (SAMN05444682_103148, A0A1I3GY81)
  N(2)-formyl-N(1)-(5-phospho-beta-D-ribosyl)glycinamide + L-glutamine + ATP + H2O = 2-formamido-N(1)-(5-O-phospho-beta-D-ribosyl)acetamidine + L-glutamate + ADP + phosphate + H(+) [RHEA:17129]
  L-glutamine + H2O = L-glutamate + NH4(+) [RHEA:15889]
Step 2 of 2: phosphoribosylformylglycinamidine cyclo-ligase (EC 6.3.3.1). Genes: SAMN05444682_101432 (A0A1I3DEL5)
  2-formamido-N(1)-(5-O-phospho-beta-D-ribosyl)acetamidine + ATP = 5-amino-1-(5-phospho-beta-D-ribosyl)imidazole + ADP + phosphate + H(+) [RHEA:23032]

Sub-pathway: 5-amino-1-(5-phospho-D-ribosyl)imidazole-4-carboxylate from 5-amino-1-(5-phospho-D-ribosyl)imidazole (N5-CAIR route)
Step 1 of 2: 5-(carboxyamino)imidazole ribonucleotide synthase (EC 6.3.4.18). Genes: purK (SAMN05444682_106331, A0A1I3MDV5)
  5-amino-1-(5-phospho-beta-D-ribosyl)imidazole + hydrogencarbonate + ATP = 5-carboxyamino-1-(5-phospho-D-ribosyl)imidazole + ADP + phosphate + 2 H(+) [RHEA:19317]
Step 2 of 2: 5-(carboxyamino)imidazole ribonucleotide mutase (EC 5.4.99.18). Genes: purE (SAMN05444682_106332, A0A1I3ME41)
  5-carboxyamino-1-(5-phospho-D-ribosyl)imidazole + H(+) = 5-amino-1-(5-phospho-D-ribosyl)imidazole-4-carboxylate [RHEA:13193]

Sub-pathway: 5-amino-1-(5-phospho-D-ribosyl)imidazole-4-carboxamide from 5-amino-1-(5-phospho-D-ribosyl)imidazole-4-carboxylate
Step 1 of 2: phosphoribosylaminoimidazolesuccinocarboxamide synthase (EC 6.3.2.6). Genes: purC (SAMN05444682_102481, A0A1I3FTL5)
  5-amino-1-(5-phospho-D-ribosyl)imidazole-4-carboxylate + L-aspartate + ATP = (2S)-2-[5-amino-1-(5-phospho-beta-D-ribosyl)imidazole-4-carboxamido]succinate + ADP + phosphate + 2 H(+) [RHEA:22628]
Step 2 of 2: adenylosuccinate lyase (EC 4.3.2.2). Genes: SAMN05444682_11443 (A0A1I3UBL9)
  N(6)-(1,2-dicarboxyethyl)-AMP = fumarate + AMP [RHEA:16853]
  (2S)-2-[5-amino-1-(5-phospho-beta-D-ribosyl)imidazole-4-carboxamido]succinate = 5-amino-1-(5-phospho-beta-D-ribosyl)imidazole-4-carboxamide + fumarate [RHEA:23920]

Sub-pathway: formate from 10-formyl-5,6,7,8-tetrahydrofolate
Step 1 of 1: formyltetrahydrofolate deformylase (EC 3.5.1.10). Genes: purU (SAMN05444682_10683, A0A1I3LML2)
  (6R)-10-formyltetrahydrofolate + H2O = (6S)-5,6,7,8-tetrahydrofolate + formate + H(+) [RHEA:19833]

Pathway: IMP biosynthesis via de novo pathway (purine metabolism) in Parapedobacter indicus.
